Pathway: Glycerolipid metabolism - Enterobacter kobei ENHKU01
KEGG pathway eno00561
Organism: Enterobacter kobei ENHKU01 (Prokaryotes > Bacteria > Enterobacteria > Enterobacter)
Genes are placed on KEGG's reference pathway by orthology. The organism may not use every step.
Class: Metabolism > Lipid metabolism

[Reactions]
* sn-Glycerol 3-phosphate => 1-Acyl-sn-glycerol 3-phosphate. sn-Glycerol 3-phosphate + Acyl-CoA <=> 1-Acyl-sn-glycerol 3-phosphate + CoA (R00851, EC 2.3.1.15). Catalysed by glycerol-3-phosphate O-acyltransferase: ECENHK_01560.
* 1-Acyl-sn-glycerol 3-phosphate => Phosphatidate. Phosphatidate + CoA <=> 1-Acyl-sn-glycerol 3-phosphate + Acyl-CoA (R02241, EC 2.3.1.51). Catalysed by 1-acyl-sn-glycerol-3-phosphate acyltransferase: ECENHK_18855.
* Glycerol => sn-Glycerol 3-phosphate. ATP + Glycerol <=> ADP + sn-Glycerol 3-phosphate (R00847, EC 2.7.1.30). Catalysed by glycerol kinase: glpK (ECENHK_21675).
* Acyl phosphate + sn-Glycerol 3-phosphate => 1-Acyl-sn-glycerol 3-phosphate. Acyl phosphate + sn-Glycerol 3-phosphate <=> 1-Acyl-sn-glycerol 3-phosphate + Orthophosphate (R12241, EC 2.3.1.275). Catalysed by acyl phosphate:glycerol-3-phosphate acyltransferase: ECENHK_19035.
* 1,2-Diacyl-sn-glycerol => Phosphatidate. ATP + 1,2-Diacyl-sn-glycerol <=> ADP + Phosphatidate (R02240, EC 2.7.1.107). Catalysed by diacylglycerol kinase (ATP): ECENHK_01565.
* Digalactosyl-diacylglycerol => 1,2-Diacyl-3-beta-D-galactosyl-sn-glycerol. Digalactosyl-diacylglycerol + H2O <=> 1,2-Diacyl-3-beta-D-galactosyl-sn-glycerol + D-Galactose (R04470, EC 3.2.1.22). Catalysed by alpha-galactosidase: ECENHK_21800.
* Glycerol <=> Glycerone. Glycerol + NAD+ <=> Glycerone + NADH + H+ (R01034, EC 1.1.1.6). Catalysed by glycerol dehydrogenase: gldA (ECENHK_21580).
* Glycerone => Glycerone phosphate. ATP + Glycerone <=> ADP + Glycerone phosphate (R01011, EC 2.7.1.29). Catalysed by glycerone kinase: ECENHK_19805.
* D-Glyceraldehyde <=> D-Glycerate. D-Glyceraldehyde + NAD+ + H2O <=> D-Glycerate + NADH + H+ (R01752, EC 1.2.1.3). Catalysed by aldehyde dehydrogenase (NAD+): ECENHK_03000.
* D-Glycerate => 2-Phospho-D-glycerate. D-Glycerate + ATP <=> 2-Phospho-D-glycerate + ADP (R08572, EC 2.7.1.165). Catalysed by glycerate 2-kinase: ECENHK_17830.
* Acyl-[acyl-carrier protein] => Acyl phosphate. Acyl-[acyl-carrier protein] + Orthophosphate <=> Acyl phosphate + Acyl-carrier protein (R12240, EC 2.3.1.274). Catalysed by phosphate acyltransferase: ECENHK_08525.

[Compounds on the reference map, across all species]
UDP-glucose; Acyl-CoA; sn-Glycerol 3-phosphate; D-Glucose 1-phosphate; Glycerone phosphate; Glycerol; Fatty acid; Acyl-[acyl-carrier protein]; Glycerone; 3-Phospho-D-glycerate; D-Glycerate; Phosphatidate; Triacylglycerol; D-Glyceraldehyde; 2-Phospho-D-glycerate; 1,2-Diacyl-sn-glycerol; 1-Acyl-sn-glycerol 3-phosphate; 3-Hydroxypropanal; 1-Acylglycerol; Acyl phosphate; Propane-1,3-diol; 1,2-Diacyl-3-beta-D-galactosyl-sn-glycerol; 3-D-Glucosyl-1,2-diacylglycerol; 2-Acyl-3-O-(beta-D-galactosyl)-sn-glycerol; 1,2-Diacyl-3-[3-(alpha-D-N-acetylneuraminyl)-beta-D-galactosyl]-sn-glycerol; 3-beta-D-Galactosyl-sn-glycerol; Digalactosyl-diacylglycerol; Acyl1-monogalactosyl-diacylglycerol; Diglucosyldiacylglycerol; Glycerophosphoglycoglycerolipid; Lipoteichoic acid; 1,2-Diacyl-3-alpha-D-glucosyl-sn-glycerol; alpha-Kojibiosyldiacylglycerol; UDP-6-sulfoquinovose; Sulfoquinovosyldiacylglycerol; Glycerophosphoglycoglycerolipid; Lipoteichoic acid; 1,2-Diacyl-3-O-[beta-D-galactosyl-(1->6)-beta-D-galactosyl]-sn-glycerol

[Related pathways]
* Glycolysis / Gluconeogenesis; Fatty acid degradation; Glycerophospholipid metabolism
